GIT1: predicted functional interactions
Reactome functional interaction network. Organism: Homo sapiens.

GIT1 has a predicted functional interaction (classifier score) with ARHGEF6 (0.94), GIT2 (0.99), PAK2 (0.95), SNX6 (0.91).